One subsystem of EMBL GEMs Arthrobacter cupressi CGMCC 1 10783, a genome-scale metabolic model of Arthrobacter cupressi CGMCC 1 10783: 53 reactions and 1 gene.
The model file names no subsystems; reactions are grouped by the subsystem or pathway that their identifiers have in BiGG, VMH, KEGG or MetaCyc, so a group may be only a fragment of its pathway.

- 3 Hydroxyphenylacetic acid [extracellular space] <-> 3 Hydroxyphenylacetic acid [periplasm]. 3 hydroxyphenylacetic acid transport via diffusion extracellular to periplasm, encoded by WP_074588956.1.
- 5-Dehydro-D-gluconate [extracellular space] <-> 5-Dehydro-D-gluconate [periplasm]. 5-Dehydro-D-gluconate transport via diffusion (extracellular to periplasm), no gene assigned.
- 4-Aminobutanoate [extracellular space] <-> 4-Aminobutanoate [periplasm]. 4-aminobutyrate transport via diffusion (extracellular to periplasm), no gene assigned.
- Agmatine [extracellular space] <-> Agmatine [periplasm]. Agmatine transport via diffusion (extracellular to periplasm), no gene assigned.
- 2-Oxoglutarate [extracellular space] <-> 2-Oxoglutarate [periplasm]. Alpha-ketoglutarate transport via diffusion (extracellular to periplasm), no gene assigned.
- L-Alanine [extracellular space] <-> L-Alanine [periplasm]. L-alanine transport via diffusion (extracellular to periplasm), no gene assigned.
- Allantoin [extracellular space] <-> Allantoin [periplasm]. Allantoin transport via diffusion (extracellular to periplasm), no gene assigned.
- L-Asparagine [extracellular space] <-> L-Asparagine [periplasm]. L-asparagine transport via diffusion (extracellular to periplasm), no gene assigned.
- L-Aspartate [extracellular space] <-> L-Aspartate [periplasm]. L-aspartate transport via diffusion (extracellular to periplasm), no gene assigned.
- Beta-Alanine [extracellular space] <-> Beta-Alanine [periplasm]. Beta-alanine transport via diffusion (extracellular to periplasm), no gene assigned.
- Butyrate (n-C4:0) [extracellular space] <-> Butyrate (n-C4:0) [periplasm]. Butyrate transport via diffusion (extracellular to periplasm), no gene assigned.
- Citrate [extracellular space] <-> Citrate [periplasm]. Citrate transport via diffusion (extracellular to periplasm), no gene assigned.
- Cellobiose [extracellular space] <-> Cellobiose [periplasm]. Cellobiose transport transport via diffusion extracellular to periplasm, encoded by WP_074588956.1.
- Cellobiose [periplasm] -> Cellobiose [cytosol]. Cellobiose transport via permease, no gene assigned.
- L-Carnitine [extracellular space] <-> L-Carnitine [periplasm]. L-carnitine transport via diffusion (extracellular to periplasm), no gene assigned.
- D Arabinose [extracellular space] <-> D Arabinose [periplasm]. D-arabinose transport via diffusion (extracellular to periplasm), encoded by WP_074588956.1.
- D-Serine [extracellular space] <-> D-Serine [periplasm]. D-serine transport via diffusion (extracellular to periplasm), no gene assigned.
- Fe2+ [extracellular space] <-> Fe2+ [periplasm]. Iron (II) transport via diffusion (extracellular to periplasm), no gene assigned.
- Fumarate [extracellular space] <-> Fumarate [periplasm]. Fumarate transport via diffusion (extracellular to periplasm), no gene assigned.
- Glycine betaine [extracellular space] <-> Glycine betaine [periplasm]. Glycine betaine transport via diffusion (extracellular to periplasm), no gene assigned.
- Glycine [extracellular space] <-> Glycine [periplasm]. Glycine transport via diffusion (extracellular to periplasm), no gene assigned.
- Reduced glutathione [extracellular space] <-> Reduced glutathione [periplasm]. Glutathione transport via diffusion (extracellular to periplasm), no gene assigned.
- H2O [extracellular space] <-> H2O [periplasm]. H2O transport via diffusion (extracellular to periplasm), spontaneous (no gene).
- 3-(3-hydroxy-phenyl)propionate [extracellular space] <-> 3-(3-hydroxy-phenyl)propionate [periplasm]. 3-(3-hydroxyphenyl)propionate transport via diffusion (extracellular to periplasm), no gene assigned.
- Hexanoate (n-C6:0) [extracellular space] <-> Hexanoate (n-C6:0) [periplasm]. Hexanoate transport via diffusion (extracellular to periplasm), no gene assigned.
- Isocitrate [extracellular space] <-> Isocitrate [periplasm]. Citrate transport via diffusion extracellular to periplasm, no gene assigned.
- L-Idonate [extracellular space] <-> L-Idonate [periplasm]. L-idonate transport via diffusion (extracellular to periplasm), no gene assigned.
- L-Leucine [extracellular space] <-> L-Leucine [periplasm]. L-leucine transport via diffusion (extracellular to periplasm), no gene assigned.
- D-Malate [extracellular space] <-> D-Malate [periplasm]. D-Malate transport via diffusion (extracellular to periplasm), no gene assigned.
- Melibiose [extracellular space] <-> Melibiose [periplasm]. Melibiose transport via diffusion (extracellular to periplasm), no gene assigned.
- Magnesium [extracellular space] <-> Magnesium [periplasm]. Magnesium (Mg+2) transport via diffusion (extracellular to periplasm), no gene assigned.
- S-Methyl-L-methionine [extracellular space] <-> S-Methyl-L-methionine [periplasm]. S-methyl-L-methionine transport via diffusion (extracellular to periplasm), no gene assigned.
- D-Mannitol [extracellular space] <-> D-Mannitol [periplasm]. Mannitol transport via diffusion (extracellular to periplasm), no gene assigned.
- Ammonium [extracellular space] <-> Ammonium [periplasm]. Ammonia transport via diffusion (extracellular to periplasm), spontaneous (no gene).
- Nitrate [extracellular space] <-> Nitrate [periplasm]. Nitrate transport via diffusion (extracellular to periplasm), no gene assigned.
- Oxaloacetate [extracellular space] <-> Oxaloacetate [periplasm]. Oxaloacetate transport via diffusion extracellular to periplasm (EC 5.3.2.2), no gene assigned.
- Orotate [extracellular space] <-> Orotate [periplasm]. Orotate transport via diffusion (extracellular to periplasm), no gene assigned.
- L-Phenylalanine [extracellular space] <-> L-Phenylalanine [periplasm]. L-phenylalanine transport via diffusion (extracellular to periplasm), no gene assigned.
- Propionate (n-C3:0) [extracellular space] <-> Propionate (n-C3:0) [periplasm]. Propionate transport via diffusion, no gene assigned.
- L-Prolinylglycine [extracellular space] <-> L-Prolinylglycine [periplasm]. L-Prolinylglycine transport via diffusion (extracellular to periplasm), no gene assigned.
- Putrescine [extracellular space] <-> Putrescine [periplasm]. Putrescine transport via diffusion (extracellular to periplasm), no gene assigned.
- Raffinose [extracellular space] <-> Raffinose [periplasm]. Raffinose transport transport via diffusion extracellular to periplasm, encoded by WP_074588956.1.
- D-Ribose [extracellular space] <-> D-Ribose [periplasm]. Ribose transport via diffusion (extracellular to periplasm), no gene assigned.
- L-Serine [extracellular space] <-> L-Serine [periplasm]. L-serine transport via diffusion (extracellular to periplasm), no gene assigned.
- Shikimate [extracellular space] <-> Shikimate [periplasm]. Shikimate transport via diffusion (extracellular to periplasm), no gene assigned.
- L-tartrate [extracellular space] <-> L-tartrate [periplasm]. Tartrate transport via diffusion (extracellular to periplasm), no gene assigned.
- Taurine [extracellular space] <-> Taurine [periplasm]. Taurine transport via diffusion (extracellular to periplasm), no gene assigned.
- L-Threonine [extracellular space] <-> L-Threonine [periplasm]. L-threonine transport via diffusion (extracellular to periplasm), no gene assigned.
- L-Tryptophan [extracellular space] <-> L-Tryptophan [periplasm]. L-tryptophan transport via diffusion (extracellular to periplasm), no gene assigned.
- L-Tyrosine [extracellular space] <-> L-Tyrosine [periplasm]. L-tyrosine transport via diffusion (extracellular to periplasm), no gene assigned.
- UMP [extracellular space] <-> UMP [periplasm]. UMP transport via diffusion (extracellular to periplasm), no gene assigned.
- Uracil [extracellular space] <-> Uracil [periplasm]. Uracil transport via diffusion (extracellular to periplasm), no gene assigned.
- L-Xylulose [extracellular space] <-> L-Xylulose [periplasm]. L-xylulose transport via diffusion (extracellular to periplasm), no gene assigned.

Subsystem: Transport, Outer Membrane Porin